UMP biosynthesis via de novo pathway in Nocardia ignorata

Class: Pyrimidine metabolism. Proteins placed by automatic annotation (unreviewed entries).

Sub-pathway: (S)-dihydroorotate from bicarbonate
Step 1 of 3: carbamoyl-phosphate synthase (glutamine-hydrolyzing) (EC 6.3.5.5); glutaminase (EC 3.5.1.2). Genes: carA (DFR75_101430, A0A4R6PRA5)
  hydrogencarbonate + L-glutamine + 2 ATP + H2O = carbamoyl phosphate + L-glutamate + 2 ADP + phosphate + 2 H(+) [RHEA:18633]
  L-glutamine + H2O = L-glutamate + NH4(+) [RHEA:15889]
Step 1 of 3: carbamoyl-phosphate synthase (glutamine-hydrolyzing) (EC 6.3.5.5); carbamoyl-phosphate synthase (ammonia) (EC 6.3.4.16). Genes: carB (DFR75_101429, A0A4R6PTF0)
  hydrogencarbonate + L-glutamine + 2 ATP + H2O = carbamoyl phosphate + L-glutamate + 2 ADP + phosphate + 2 H(+) [RHEA:18633]
  hydrogencarbonate + NH4(+) + 2 ATP = carbamoyl phosphate + 2 ADP + phosphate + 2 H(+) [RHEA:18029]
Step 2 of 3: aspartate carbamoyltransferase (EC 2.1.3.2). Genes: pyrB (DFR75_101433, A0A4R6PRV1)
  carbamoyl phosphate + L-aspartate = N-carbamoyl-L-aspartate + phosphate + H(+) [RHEA:20013]
Step 3 of 3: dihydroorotase (EC 3.5.2.3). Genes: pyrC (DFR75_101432, A0A4R6PSY8)
  (S)-dihydroorotate + H2O = N-carbamoyl-L-aspartate + H(+) [RHEA:24296]

Sub-pathway: orotate from (S)-dihydroorotate (quinone route)
Step 1 of 1: dihydroorotate dehydrogenase (quinone) (EC 1.3.5.2). Genes: pyrD (DFR75_10572, A0A4R6P4R2)
  (S)-dihydroorotate + a quinone = orotate + a quinol [RHEA:30187]

Sub-pathway: UMP from orotate
Step 1 of 2: orotate phosphoribosyltransferase (EC 2.4.2.10). Genes: pyrE (DFR75_1012155, A0A4R6PVS9)
  orotidine 5'-phosphate + diphosphate = orotate + 5-phospho-alpha-D-ribose 1-diphosphate [RHEA:10380]
Step 2 of 2: orotidine-5'-phosphate decarboxylase (EC 4.1.1.23). Genes: pyrF (DFR75_101428, A0A4V3CQ94)
  orotidine 5'-phosphate + H(+) = UMP + CO2 [RHEA:11596]
